Organism: Chenopodium quinoa
Source: MapMan bin assignment (MapMan store resource 546)

MRN sensor complex (7):
aur62014236-ra, aur62015595-ra, aur62018556-ra, aur62020862-ra, aur62020863-ra, aur62029306-ra, aur62038458-ra

Double-strand break transducer kinase (2):
aur62030960-ra, aur62008208-ra

MapMan bin: DNA damage response > DNA damage sensing and signalling > ATM pathway
Identifier: 14.1.1
Parent bin: DNA damage response > DNA damage sensing and signalling
Child terms with annotated genes: DNA damage response > DNA damage sensing and signalling > ATM pathway > MRN damage sensor complex (7); DNA damage response > DNA damage sensing and signalling > ATM pathway > DNA double-strand break transducer kinase (ATM) (2)
